MapMan bin: Photosynthesis > photophosphorylation > cytochrome b6/f complex > assembly > assembly factor (HCF222)
Species: Glycine max
Database: MapMan bin assignment (MapMan store resource 533)
Identifier: 1.1.2.9.4
Parent bin: Photosynthesis > photophosphorylation > cytochrome b6/f complex > assembly

Genes assigned to this bin (1):
- LOC100812361 (zinc-finger protein HCF222-like protein)
